Organism: Acinetobacter puyangensis. Proteins placed by automatic annotation (unreviewed entries).

Member: preQ1 synthase (EC 1.7.1.13). Genes: queF (SAMN05421731_101768, A0A240E4N4)
  7-aminomethyl-7-carbaguanine + 2 NADP(+) = 7-cyano-7-carbaguanine + 2 NADPH + 3 H(+) [RHEA:13409]
Member: tRNA-guanosine(34) preQ1 transglycosylase (EC 2.4.2.29). Genes: tgt (SAMN05421731_101292, A0A240E3A8)
  7-aminomethyl-7-carbaguanine + guanosine(34) in tRNA = 7-aminomethyl-7-carbaguanosine(34) in tRNA + guanine [RHEA:24104]
Member: S-adenosylmethionine:tRNA ribosyltransferase-isomerase (EC 2.4.99.17). Genes: queA (SAMN05421731_101297, A0A240E3U8)
  7-aminomethyl-7-carbaguanosine(34) in tRNA + S-adenosyl-L-methionine = epoxyqueuosine(34) in tRNA + adenine + L-methionine + 2 H(+) [RHEA:32155]
Member: epoxyqueuosine reductase (EC 1.17.99.6). Genes: queG (SAMN05421731_105125, A0A240EAL2), queH (SAMN05421731_105187, A0A240EBJ1)
  epoxyqueuosine(34) in tRNA + AH2 = queuosine(34) in tRNA + A + H2O [RHEA:32159]

Pathway: tRNA-queuosine biosynthesis (trna modification) in Acinetobacter puyangensis.
